PpGpp biosynthesis in Propioniciclava flava

Class: Purine metabolism. Proteins placed by automatic annotation (unreviewed entries).

Sub-pathway: ppGpp from GTP
Step 1 of 2: GTP diphosphokinase (EC 2.7.6.5). Genes: C1706_02090 (A0A4Q2EK34)
  GTP + ATP = guanosine 3'-diphosphate 5'-triphosphate + AMP [RHEA:22088]
